One subsystem of AGORA2 Hafnia alvei HUMV 5920, a genome-scale metabolic model of Hafnia alvei HUMV 5920, version 2.01: 5 reactions and 14 genes.
Reactions are grouped by the subsystem they have in other AGORA2 strains.

1. Acetoacetyl Coenzyme A:Acetate Coa-Transferase, EC 6.2.1.16
   Acetoacetate + ATP + CoA → Acetoacetyl-CoA + AMP + Diphosphate  (cytoplasm)
   Genes: (Hafnia_alvei_HUMV_5920__.RAST.CDS.2941 or Hafnia_alvei_HUMV_5920__.RAST.CDS.2152 or Hafnia_alvei_HUMV_5920__.RAST.CDS.3771 or Hafnia_alvei_HUMV_5920__.RAST.CDS.2942) and unknown gene

2. 2-Oxobutanoate formate lyase, EC 2.3.1.54
   2-Oxobutanoate + CoA → Formate + Propanoyl-CoA  (cytoplasm)
   Genes: Hafnia_alvei_HUMV_5920__.RAST.CDS.1512 or Hafnia_alvei_HUMV_5920__.RAST.CDS.463 or Hafnia_alvei_HUMV_5920__.RAST.CDS.3075 or Hafnia_alvei_HUMV_5920__.RAST.CDS.1140 or Hafnia_alvei_HUMV_5920__.RAST.CDS.4139

3. Phosphate acetyltransferase, EC 2.3.1.8
   phosphate + Propanoyl-CoA → CoA + Propanoyl phosphate  (cytoplasm)
   Genes: Hafnia_alvei_HUMV_5920__.RAST.CDS.3882 or Hafnia_alvei_HUMV_5920__.RAST.CDS.2769

4. Propionate kinase, EC 2.7.2.1
   ADP + Propanoyl phosphate ⇌ ATP + Propionate  (cytoplasm)
   Genes: Hafnia_alvei_HUMV_5920__.RAST.CDS.2770 or Hafnia_alvei_HUMV_5920__.RAST.CDS.1511

5. Acetate Coenzyme A Ligase (ADP-Forming), EC 6.2.1.13
   ATP + CoA + Propionate → ADP + phosphate + Propanoyl-CoA  (cytoplasm)
   Genes: unknown gene and Hafnia_alvei_HUMV_5920__.RAST.CDS.1076

Subsystem: Propanoate metabolism